L-leucine biosynthesis in Aspergillus avenaceus

Class: Amino-acid biosynthesis. Proteins placed by automatic annotation (unreviewed entries).

Sub-pathway: L-leucine from 3-methyl-2-oxobutanoate
Step 2 of 4: 3-isopropylmalate dehydratase (EC 4.2.1.33). Genes: BDV25DRAFT_162944 (A0A5N6TIK5)
  (2R,3S)-3-isopropylmalate = (2S)-2-isopropylmalate [RHEA:32287]
Step 3 of 4: 3-isopropylmalate dehydrogenase (EC 1.1.1.85). Genes: BDV25DRAFT_2656 (A0A5N6TSV6)
  (2R,3S)-3-isopropylmalate + NAD(+) = 4-methyl-2-oxopentanoate + CO2 + NADH [RHEA:32271]
